Organism: Citrus clementina
Source: MapMan bin assignment (PLAZA 5.0)

Genes assigned to this bin (3):
- LOC18036849 (phosphoinositide phosphatase SAC2)
- LOC18042361 (phosphoinositide phosphatase SAC1)
- LOC18054727 (phosphoinositide phosphatase SAC3)

MapMan bin: Multi-process regulation > phosphatidylinositol and inositol phosphate system > degradation > SAC phosphoinositide phosphatase activities > SAC-group-I phosphoinositide 3,5-phosphatase
Identifier: 27.5.2.7.1
Parent bin: Multi-process regulation > phosphatidylinositol and inositol phosphate system > degradation > SAC phosphoinositide phosphatase activities
